IMP biosynthesis via de novo pathway in Campylobacter portucalensis

Class: Purine metabolism. Proteins placed by automatic annotation (unreviewed entries).

Sub-pathway: IMP from 5-formamido-1-(5-phospho-D-ribosyl)imidazole-4-carboxamide
Step 1 of 1: IMP cyclohydrolase (EC 3.5.4.10); phosphoribosylaminoimidazolecarboxamide formyltransferase (EC 2.1.2.3). Genes: purH (F1B92_05010, A0A6L5WLE4)
  IMP + H2O = 5-formamido-1-(5-phospho-D-ribosyl)imidazole-4-carboxamide [RHEA:18445]
  (6R)-10-formyltetrahydrofolate + 5-amino-1-(5-phospho-beta-D-ribosyl)imidazole-4-carboxamide = 5-formamido-1-(5-phospho-D-ribosyl)imidazole-4-carboxamide + (6S)-5,6,7,8-tetrahydrofolate [RHEA:22192]

Sub-pathway: N(1)-(5-phospho-D-ribosyl)glycinamide from 5-phospho-alpha-D-ribose 1-diphosphate
Step 1 of 2: amidophosphoribosyltransferase (EC 2.4.2.14). Genes: purF (F1B92_00485, A0A6L5WF98)
  5-phospho-beta-D-ribosylamine + L-glutamate + diphosphate = 5-phospho-alpha-D-ribose 1-diphosphate + L-glutamine + H2O [RHEA:14905]
Step 2 of 2: phosphoribosylamine--glycine ligase (EC 6.3.4.13). Genes: purD (F1B92_07145, A0A6L5WM77)
  5-phospho-beta-D-ribosylamine + glycine + ATP = N(1)-(5-phospho-beta-D-ribosyl)glycinamide + ADP + phosphate + H(+) [RHEA:17453]

Sub-pathway: N(2)-formyl-N(1)-(5-phospho-D-ribosyl)glycinamide from N(1)-(5-phospho-D-ribosyl)glycinamide (10-formyl THF route)
Step 1 of 1: phosphoribosylglycinamide formyltransferase 1 (EC 2.1.2.2). Genes: purN (F1B92_00865, A0A6L5WFE4)
  N(1)-(5-phospho-beta-D-ribosyl)glycinamide + (6R)-10-formyltetrahydrofolate = N(2)-formyl-N(1)-(5-phospho-beta-D-ribosyl)glycinamide + (6S)-5,6,7,8-tetrahydrofolate + H(+) [RHEA:15053]

Sub-pathway: 5-amino-1-(5-phospho-D-ribosyl)imidazole from N(2)-formyl-N(1)-(5-phospho-D-ribosyl)glycinamide
Step 1 of 2: phosphoribosylformylglycinamidine synthase (EC 6.3.5.3). Genes: purL (F1B92_05030, A0A6L5WKJ8), purS (F1B92_07465, A0A6L5WL46)
  N(2)-formyl-N(1)-(5-phospho-beta-D-ribosyl)glycinamide + L-glutamine + ATP + H2O = 2-formamido-N(1)-(5-O-phospho-beta-D-ribosyl)acetamidine + L-glutamate + ADP + phosphate + H(+) [RHEA:17129]
Step 1 of 2: phosphoribosylformylglycinamidine synthase (EC 6.3.5.3); glutaminase (EC 3.5.1.2). Genes: purQ (F1B92_07470, A0A6L5WI98)
  N(2)-formyl-N(1)-(5-phospho-beta-D-ribosyl)glycinamide + L-glutamine + ATP + H2O = 2-formamido-N(1)-(5-O-phospho-beta-D-ribosyl)acetamidine + L-glutamate + ADP + phosphate + H(+) [RHEA:17129]
  L-glutamine + H2O = L-glutamate + NH4(+) [RHEA:15889]
Step 2 of 2: phosphoribosylformylglycinamidine cyclo-ligase (EC 6.3.3.1). Genes: purM (F1B92_08225, A0A6L5WJC6)
  2-formamido-N(1)-(5-O-phospho-beta-D-ribosyl)acetamidine + ATP = 5-amino-1-(5-phospho-beta-D-ribosyl)imidazole + ADP + phosphate + H(+) [RHEA:23032]

Sub-pathway: 5-amino-1-(5-phospho-D-ribosyl)imidazole-4-carboxylate from 5-amino-1-(5-phospho-D-ribosyl)imidazole (N5-CAIR route)
Step 2 of 2: 5-(carboxyamino)imidazole ribonucleotide mutase (EC 5.4.99.18). Genes: purE (F1B92_02585, A0A6L5WG33)
  5-carboxyamino-1-(5-phospho-D-ribosyl)imidazole + H(+) = 5-amino-1-(5-phospho-D-ribosyl)imidazole-4-carboxylate [RHEA:13193]

Sub-pathway: 5-amino-1-(5-phospho-D-ribosyl)imidazole-4-carboxamide from 5-amino-1-(5-phospho-D-ribosyl)imidazole-4-carboxylate
Step 1 of 2: phosphoribosylaminoimidazolesuccinocarboxamide synthase (EC 6.3.2.6). Genes: purC (F1B92_07460, A0A6L5WJ75)
  5-amino-1-(5-phospho-D-ribosyl)imidazole-4-carboxylate + L-aspartate + ATP = (2S)-2-[5-amino-1-(5-phospho-beta-D-ribosyl)imidazole-4-carboxamido]succinate + ADP + phosphate + 2 H(+) [RHEA:22628]
Step 2 of 2: adenylosuccinate lyase (EC 4.3.2.2). Genes: F1B92_07435 (A0A6L5WMV3)
  N(6)-(1,2-dicarboxyethyl)-AMP = fumarate + AMP [RHEA:16853]
  (2S)-2-[5-amino-1-(5-phospho-beta-D-ribosyl)imidazole-4-carboxamido]succinate = 5-amino-1-(5-phospho-beta-D-ribosyl)imidazole-4-carboxamide + fumarate [RHEA:23920]

Sub-pathway: formate from 10-formyl-5,6,7,8-tetrahydrofolate
Step 1 of 1: formyltetrahydrofolate deformylase (EC 3.5.1.10). Genes: purU (F1B92_08025, A0A6L5WM72)
  (6R)-10-formyltetrahydrofolate + H2O = (6S)-5,6,7,8-tetrahydrofolate + formate + H(+) [RHEA:19833]
